ecModel (Yeast-Species-GEMs, ec_Tetrapisispora_blattae_GEM): Nitrogen metabolism
Organism: Henningerozyma blattae
4 reactions and 5 genes.

1. glutamate dehydrogenase (NADP), EC 1.4.1.4
   2-oxoglutarate + ammonium + H+ + NADPH → H2O + L-glutamate + NADP(+)  (cytoplasm)
   Genes: GDH3 or GDH1

2. glutamate dehydrogenase (NAD) (No1)
   H2O + L-glutamate + NAD + 1.1574e-05 prot_I2GXR7 → 2-oxoglutarate + ammonium + H+ + NADH  (cytoplasm)
   Genes: GDH2

3. glutamate synthase (NADH2), EC 1.4.1.14
   2-oxoglutarate + H+ + L-glutamine + NADH → 2 L-glutamate + NAD  (cytoplasm)
   Genes: GLT1

4. glutamine synthetase (No1)
   ammonium + ATP + L-glutamate + 3.9124e-05 prot_I2H8P2 → ADP + H+ + L-glutamine + phosphate  (cytoplasm)
   Genes: GLN1